EMBL GEMs Atopobacter phocae ATCC BAA 285: Alternate Carbon Metabolism
Organism: Atopobacter phocae ATCC BAA 285
64 reactions and 44 genes.
The model file names no subsystems; reactions are grouped by the subsystem or pathway that their identifiers have in BiGG, VMH, KEGG or MetaCyc, so a group may be only a fragment of its pathway.

reaction | equation | compartment | EC | gene rule | PMID
A5PISO: Arabinose-5-phosphate isomerase | D-Ribulose 5-phosphate ⇌ D-Arabinose 5-phosphate | cytosol | 5.3.1.13 | - | -
AB6PGH: Arbutin 6-phosphate glucohydrolase | Arbutin 6-phosphate + H2O → D-Glucose 6-phosphate + Hydroquinone | cytosol | 3.2.1.86 | WP_025730803.1 | -
PGMT: Phosphoglucomutase | D-Glucose 1-phosphate ⇌ D-Glucose 6-phosphate | cytosol | 5.4.2.5 | WP_025729790.1 | -
ACACCT: Acetyl-CoA:acetoacetyl-CoA transferase | Acetoacetate + Acetyl-CoA → Acetoacetyl-CoA + Acetate | cytosol | 2.8.3.8 | WP_025728220.1 and WP_025728222.1 | -
ACNML: N-Acetylneuraminate lyase | N-Acetylneuraminate → N-Acetyl-D-mannosamine + Pyruvate | cytosol | 4.1.3.3 | WP_025728679.1 | -
AMANK: N-acetyl-D-mannosamine kinase | N-Acetyl-D-mannosamine + ATP → N-Acetyl-D-mannosamine 6-phosphate + ADP + H+ | cytosol | 2.7.1.60 | WP_035446361.1 | -
AMANAPEr: N-acetylmannosamine 6-phosphate epimerase | N-Acetyl-D-mannosamine 6-phosphate ⇌ N-Acetyl-D-glucosamine 6-phosphate | cytosol | 5.1.3.9 | WP_035445946.1 | -
ARABDI: L-fucose isomerase | D Arabinose ⇌ D-Ribulose | cytosol | 5.3.1.3 | WP_025728558.1 | -
ARGDr: Arginine deiminase | L-Arginine + H2O → L-Citrulline + Ammonium | cytosol | 3.5.3.6 | WP_025729241.1 or WP_025730115.1 | -
ASCBPL: L-ascorbate 6-phosphate lactonase | L-ascorbate-6-phosphate + H2O → 3-keto-L-gulonate-6-phosphate + H+ | cytosol | 3.1.1.- | WP_025729910.1 | -
KG6PDC: 3-keto-L-gulonate 6-phosphate decarboxylase | 3-keto-L-gulonate-6-phosphate + H+ → CO2 + L-Xylulose 5-phosphate | cytosol | 4.1.1.85 | WP_025729916.1 | -
X5PL3E: L-xylulose 5-phosphate 3-epimerase | L-Xylulose 5-phosphate → L-Ribulose 5-phosphate | cytosol | 5.1.3.22 | WP_025729912.1 or WP_025729914.1 | -
RBP4E: L-ribulose-phosphate 4-epimerase | L-Ribulose 5-phosphate ⇌ D-Xylulose 5-phosphate | cytosol | 5.1.3.4 | WP_025729912.1 | -
BGLA1: 6-phospho-beta-glucosidase | H2O + 6pgg c → D-Glucose 6-phosphate + D-Glucose | cytosol | - | WP_025730803.1 | -
BUTCT: Acetyl-CoA:butyrate-CoA transferase | Acetyl-CoA + Butyrate (n-C4:0) → Acetate + Butanoyl-CoA | cytosol | 2.8.3.8 | WP_025728220.1 and WP_025728222.1 | -
FAO4: Fatty acid oxidation (Butanoyl-CoA ) | Butanoyl-CoA + FAD + H2O + NAD+ → Acetoacetyl-CoA + FADH2 + H+ + NADH | cytosol | - | - | -
CYTDH: Cytidine hydrolase | Cytidine + H2O → Cytosine + D-Ribose | cytosol | 3.2.2.8 | WP_025730864.1 | -
RBK: Ribokinase | ATP + D-Ribose → ADP + H+ + Alpha-D-Ribose 5-phosphate | cytosol | 2.7.1.15 | WP_035446198.1 | -
PPM: Phosphopentomutase | Alpha-D-Ribose 1-phosphate ⇌ Alpha-D-Ribose 5-phosphate | cytosol | 5.4.2, 5.4.2.2, 5.4.2.7 | WP_025728583.1 | -
R5PP: Ribose 5-phosphate phosphatase | H2O + Alpha-D-Ribose 5-phosphate → Phosphate + D-Ribose | cytosol | - | WP_025728687.1 or WP_025730062.1 | -
DRBK: Deoxyribokinase | ATP + Deoxyribose → 2-Deoxy-D-ribose 5-phosphate + ADP + H+ | cytosol | 2.7.1.15 | WP_035446198.1 | -
DRPA: Deoxyribose-phosphate aldolase | 2-Deoxy-D-ribose 5-phosphate → Acetaldehyde + Glyceraldehyde 3-phosphate | cytosol | 4.1.2.4 | WP_025729114.1 | -
TGBPA: Tagatose-bisphosphate aldolase | D-Tagatose 1,6-biphosphate ⇌ Dihydroxyacetone phosphate + Glyceraldehyde 3-phosphate | cytosol | 4.1.2.40 | WP_035446078.1 | -
G3PD2: Glycerol-3-phosphate dehydrogenase (NADP) | Glycerol 3-phosphate + NADP+ ⇌ Dihydroxyacetone phosphate + H+ + NADPH | cytosol | 1.1.1.94 | WP_025730457.1 | -
PPM2: Phosphopentomutase 2 (deoxyribose) | 2-Deoxy-D-ribose 1-phosphate ⇌ 2-Deoxy-D-ribose 5-phosphate | cytosol | 5.4.2.7 | WP_025728583.1 | -
FFSD: Beta-fructofuranosidase | H2O + Sucrose 6-phosphate → D-Fructose + D-Glucose 6-phosphate | cytosol | 3.2.1.26 | WP_035446292.1 | -
HEX7: Hexokinase (D-fructose:ATP) | ATP + D-Fructose → ADP + D-Fructose 6-phosphate + H+ | cytosol | 2.7.1.4 | WP_025730197.1 | -
F6PP: D-fructose 6-phosphate phosphatase | D-Fructose 6-phosphate + H2O → D-Fructose + Phosphate | cytosol | - | WP_025728687.1 or WP_025730062.1 | -
MAN6PI: Mannose-6-phosphate isomerase | D-Mannose 6-phosphate ⇌ D-Fructose 6-phosphate | cytosol | 5.3.1.8 | WP_025730080.1 | -
FRUK: Fructose-1-phosphate kinase | ATP + D-Fructose 1-phosphate → ADP + D-Fructose 1,6-bisphosphate + H+ | cytosol | 2.7.1.56 | WP_025728818.1 | -
G6PDA: Glucosamine-6-phosphate deaminase | D-Glucosamine 6-phosphate + H2O → D-Fructose 6-phosphate + Ammonium | cytosol | 3.5.99.6 | WP_025728957.1 | -
GALS3: A-galactosidase (melibiose) | H2O + Melibiose → D-Galactose + D-Glucose | cytosol | 3.2.1.22 | WP_025728188.1 | -
GALKr: Galactokinase | ATP + D-Galactose ⇌ ADP + Alpha-D-Galactose 1-phosphate + H+ | cytosol | 2.7.1.6 | - | -
UGLT: UDPglucose--hexose-1-phosphate uridylyltransferase | Alpha-D-Galactose 1-phosphate + UDPglucose ⇌ D-Glucose 1-phosphate + UDPgalactose | cytosol | 2.7.7.12 | - | -
MLTP1: Maltodextrin phosphorylase (maltopentaose) | Maltopentaose + Phosphate ⇌ D-Glucose 1-phosphate + Maltotetraose | cytosol | 2.4.1.1 | WP_025730337.1 | -
MLTP2: Maltodextrin phosphorylase (maltohexaose) | Maltohexaose + Phosphate ⇌ D-Glucose 1-phosphate + Maltopentaose | cytosol | 2.4.1.1 | WP_025730337.1 | -
MLTP3: Maltodextrin phosphorylase (maltoheptaose) | Maltoheptaose + Phosphate ⇌ D-Glucose 1-phosphate + Maltohexaose | cytosol | 2.4.1.1 | WP_025730337.1 | -
AMALT4: Amylomaltase (maltohexaose) | Maltose + Maltohexaose → D-Glucose + Maltoheptaose | cytosol | 2.4.1.25 | WP_035446341.1 | -
MLTG5: Maltodextrin glucosidase (maltoheptaose) | H2O + Maltoheptaose → D-Glucose + Maltohexaose | cytosol | 3.2.1.20 | WP_025728188.1 or WP_025730345.1 | -
MLTG4: Maltodextrin glucosidase (maltohexaose) | H2O + Maltohexaose → D-Glucose + Maltopentaose | cytosol | 3.2.1.20 | WP_025728188.1 or WP_025730345.1 | -
AMALT3: Amylomaltase (maltopentaose) | Maltose + Maltopentaose → D-Glucose + Maltohexaose | cytosol | 2.4.1.25 | WP_035446341.1 | -
MLTG3: Maltodextrin glucosidase (maltopentaose) | H2O + Maltopentaose → D-Glucose + Maltotetraose | cytosol | 3.2.1.74 | WP_025728188.1 or WP_025730345.1 | -
AMALT2: Amylomaltase (maltotetraose) | Maltose + Maltotetraose → D-Glucose + Maltopentaose | cytosol | 2.4.1.25 | WP_035446341.1 | -
MLTG2: Maltodextrin glucosidase (maltotetraose) | H2O + Maltotetraose → D-Glucose + Maltotriose | cytosol | - | WP_025728188.1 or WP_025730345.1 | -
AMALT1: Amylomaltase (maltotriose) | Maltose + Maltotriose → D-Glucose + Maltotetraose | cytosol | 2.4.1.25 | WP_035446341.1 | -
MLTG1: Maltodextrin glucosidase (maltotriose) | H2O + Maltotriose → D-Glucose + Maltose | cytosol | 3.2.1.20 | WP_025728188.1 or WP_025730345.1 | -
UDPG4E: UDPglucose 4-epimerase | UDPglucose ⇌ UDPgalactose | cytosol | 5.1.3.2 | WP_025729874.1 | -
HPYRRx: Hydroxypyruvate reductase (NADH) | H+ + Hydroxypyruvate + NADH → (R)-Glycerate + NAD+ | cytosol | 1.1.1.81 | WP_025728148.1 or WP_025728214.1 | -
HXCT: Acetyl-CoA:hexanoate-CoA transferase | Acetyl-CoA + Hexanoate (n-C6:0) → Acetate + Hexanoyl-CoA (n-C6:0CoA) | cytosol | 2.8.3.8 | WP_025728220.1 and WP_025728222.1 | -
MANAO: Mannonate oxidoreductase | D-Mannonate + NAD+ ⇌ D-Fructuronate + H+ + NADH | cytosol | 1.1.1.57 | - | -
MNNH: D-mannonate hydrolyase | D-Mannonate → 2-Dehydro-3-deoxy-D-gluconate + H2O | cytosol | 4.2.1.8 | WP_025729394.1 | -
DDGLK: 2-dehydro-3-deoxygluconokinase | 2-Dehydro-3-deoxy-D-gluconate + ATP → 2-Dehydro-3-deoxy-D-gluconate 6-phosphate + ADP + H+ | cytosol | 2.7.1.45 | WP_035446116.1 | -
PFK_2: Phosphofructokinase | ATP + D-Tagatose 6-phosphate → ADP + H+ + D-Tagatose 1,6-biphosphate | cytosol | 2.7.1.56 | WP_025728573.1 or WP_025730556.1 | -
PMANM: Phosphomannomutase | D-Mannose 1-phosphate ⇌ D-Mannose 6-phosphate | cytosol | 5.4.2.8 | WP_025730451.1 | -
MN6PP: Mannose 6-phosphate phosphatase | H2O + D-Mannose 6-phosphate → D-Mannose + Phosphate | cytosol | - | WP_025728687.1 or WP_025730062.1 or WP_025730302.1 | -
HEX4: Hexokinase (D-mannose:ATP) | ATP + D-Mannose → ADP + H+ + D-Mannose 6-phosphate | cytosol | 2.7.1.7 | - | -
SUCR: Sucrose hydrolyzing enzyme | H2O + Sucrose → D-Fructose + D-Glucose | cytosol | 3.2.1.48 | WP_035446292.1 | -
TRE6PH: Trehalose-6-phosphate hydrolase | H2O + Alpha,alpha'-Trehalose 6-phosphate → D-Glucose 6-phosphate + D-Glucose | cytosol | 3.2.1.93 | WP_025729124.1 | -
URIH: Uridine hydrolase | H2O + Uridine → D-Ribose + Uracil | cytosol | 3.2.2.3 | WP_025730864.1 | -
ACCOAL: Acetate-CoA ligase (ADP-forming) | ATP + CoA + Propionate (n-C3:0) → ADP + Phosphate + Propanoyl-CoA | cytosol | 6.2.1.13 | - | -
PTA2: Phosphate acetyltransferase | Phosphate + Propanoyl-CoA → CoA + Propanoyl phosphate | cytosol | 2.3.1.8 | WP_025729061.1 | -
PPAKr: Propionate kinase | ADP + Propanoyl phosphate ⇌ ATP + Propionate (n-C3:0) | cytosol | 2.7.2.15 | WP_025730022.1 | -
G3PT: Glycerol-3-phosphatase | Glycerol 3-phosphate + H2O → Glycerol + Phosphate | cytosol | 3.1.3.21 | WP_025728687.1 or WP_025730062.1 | -
GLYK: Glycerol kinase | ATP + Glycerol → ADP + Glycerol 3-phosphate + H+ | cytosol | 2.7.1.30 | WP_025730377.1 | -